Serotonin biosynthesis in Bison bison bison

Class: Aromatic compound metabolism. Proteins placed by automatic annotation (unreviewed entries).

Sub-pathway: serotonin from L-tryptophan
Step 1 of 2: tryptophan 5-monooxygenase (EC 1.14.16.4). Genes: TPH1 (A0A6P3GQ63), TPH2 (A0A6P3HL59)
  (6R)-L-erythro-5,6,7,8-tetrahydrobiopterin + L-tryptophan + O2 = 5-hydroxy-L-tryptophan + (4aS,6R)-4a-hydroxy-L-erythro-5,6,7,8-tetrahydrobiopterin [RHEA:16709]
